Pathway: Lipoic acid metabolism - Pandoraea apista
KEGG pathway papi00785
Organism: Pandoraea apista (Prokaryotes > Bacteria > Betaproteobacteria > Pandoraea)
Genes are placed on KEGG's reference pathway by orthology. The organism may not use every step.
Class: Metabolism > Metabolism of cofactors and vitamins

Pyruvate oxidation, pyruvate => acetyl-CoA (module M00307, complete in this genome):
(1) Pyruvate + Thiamin diphosphate => 2-(alpha-Hydroxyethyl)thiamine diphosphate. Pyruvate + Thiamin diphosphate <=> 2-(alpha-Hydroxyethyl)thiamine diphosphate + CO2 (R00014, EC 1.2.4.1). Catalysed by pyruvate dehydrogenase E1 component: aceE (SG18_04690), aceE (SG18_17450).
(2) 2-(alpha-Hydroxyethyl)thiamine diphosphate + Enzyme N6-(lipoyl)lysine <=> [Dihydrolipoyllysine-residue acetyltransferase] S-acetyldihydrolipoyllysine + Thiamin diphosphate (R03270, EC 1.2.4.1). Catalysed by pyruvate dehydrogenase E1 component: aceE.
(3) [Dihydrolipoyllysine-residue acetyltransferase] S-acetyldihydrolipoyllysine => Acetyl-CoA + Enzyme N6-(dihydrolipoyl)lysine. Acetyl-CoA + Enzyme N6-(dihydrolipoyl)lysine <=> CoA + [Dihydrolipoyllysine-residue acetyltransferase] S-acetyldihydrolipoyllysine (R02569, EC 2.3.1.12). Catalysed by pyruvate dehydrogenase E2 component (dihydrolipoyllysine-residue acetyltransferase): SG18_17455.
  Alternative to steps 1-3: Pyruvate => Acetyl-CoA. Pyruvate + CoA + NAD+ <=> Acetyl-CoA + CO2 + NADH + H+ (R00209, EC 1.2.1.104). Catalysed by pyruvate dehydrogenase E1 component: aceE; dihydrolipoyl dehydrogenase: SG18_17465, SG18_22475; pyruvate dehydrogenase E2 component (dihydrolipoyllysine-residue acetyltransferase): SG18_17455.
(4) Enzyme N6-(dihydrolipoyl)lysine <=> Enzyme N6-(lipoyl)lysine. Enzyme N6-(dihydrolipoyl)lysine + NAD+ <=> Enzyme N6-(lipoyl)lysine + NADH + H+ (R07618, EC 1.8.1.4). Catalysed by dihydrolipoyl dehydrogenase: SG18_17465, SG18_22475.

Lipoic acid biosynthesis, plants and bacteria, octanoyl-ACP => dihydrolipoyl-E2/H (module M00881, complete in this genome):
(1) Octanoyl-[acp] => [Lipoyl-carrier protein E2]-N6-octanoyl-L-lysine. Octanoyl-[acp] + Lipoyl-carrier protein E2 <=> [Lipoyl-carrier protein E2]-N6-octanoyl-L-lysine + Acyl-carrier protein (R12427, EC 2.3.1.181). Catalysed by lipoyl(octanoyl) transferase: SG18_25855.
(2) [Lipoyl-carrier protein E2]-N6-octanoyl-L-lysine => Enzyme N6-(dihydrolipoyl)lysine. [Lipoyl-carrier protein E2]-N6-octanoyl-L-lysine + [Fe-S] cluster scaffold protein carrying a [4Fe-4S]2+ cluster + 2 S-Adenosyl-L-methionine + 2 Reduced [2Fe-2S] ferredoxin + 8 H+ <=> Enzyme N6-(dihydrolipoyl)lysine + [Fe-S] cluster scaffold protein + 2 Hydrogen sulfide + 4 Fe2+ + 2 L-Methionine + 2 5'-Deoxyadenosine + 2 Oxidized [2Fe-2S] ferredoxin (R12423, EC 2.8.1.8). Catalysed by lipoyl synthase: SG18_11195.
(3) From the substrate of step 1: Octanoyl-[acp] => [Glycine cleavage system H]-N6-octanoyl-L-lysine. Octanoyl-[acp] + Glycine cleavage system H <=> [Glycine cleavage system H]-N6-octanoyl-L-lysine + Acyl-carrier protein (R12428, EC 2.3.1.181). Catalysed by lipoyl(octanoyl) transferase: SG18_25855.
(4) [Glycine cleavage system H]-N6-octanoyl-L-lysine => Dihydrolipoylprotein. [Glycine cleavage system H]-N6-octanoyl-L-lysine + [Fe-S] cluster scaffold protein carrying a [4Fe-4S]2+ cluster + 2 S-Adenosyl-L-methionine + 2 Reduced [2Fe-2S] ferredoxin + 8 H+ <=> Dihydrolipoylprotein + [Fe-S] cluster scaffold protein + 2 Hydrogen sulfide + 4 Fe2+ + 2 L-Methionine + 2 5'-Deoxyadenosine + 2 Oxidized [2Fe-2S] ferredoxin (R12424, EC 2.8.1.8). Catalysed by lipoyl synthase: SG18_11195.

Glycine cleavage system (module M00621, complete in this genome):
(1) Glycine + Lipoylprotein <=> [Protein]-S8-aminomethyldihydrolipoyllysine + CO2 (R03425, EC 1.4.4.2). Catalysed by glycine cleavage system P protein (glycine dehydrogenase): SG18_08115.
(2) [Protein]-S8-aminomethyldihydrolipoyllysine + Tetrahydrofolate <=> Dihydrolipoylprotein + 5,10-Methylenetetrahydrofolate + Ammonia (R04125, EC 2.1.2.10). Catalysed by glycine cleavage system T protein (aminomethyltransferase): SG18_08125.
(3) Dihydrolipoylprotein <=> Lipoylprotein. Dihydrolipoylprotein + NAD+ <=> Lipoylprotein + NADH + H+ (R03815, EC 1.8.1.4). Catalysed by dihydrolipoyl dehydrogenase: SG18_17465, SG18_22475.
(4) From the substrate of step 2: Glycine + Tetrahydrofolate => Ammonia + 5,10-Methylenetetrahydrofolate. Glycine + Tetrahydrofolate + NAD+ <=> 5,10-Methylenetetrahydrofolate + Ammonia + CO2 + NADH + H+ (R01221, EC 1.4.1.27). Catalysed by glycine cleavage system P protein (glycine dehydrogenase): SG18_08115; dihydrolipoyl dehydrogenase: SG18_17465, SG18_22475; glycine cleavage system T protein (aminomethyltransferase): SG18_08125; glycine cleavage system H protein: SG18_08120.

Further reactions:
  2-Oxoglutarate + Thiamin diphosphate => 3-Carboxy-1-hydroxypropyl-ThPP. 2-Oxoglutarate + Thiamin diphosphate <=> 3-Carboxy-1-hydroxypropyl-ThPP + CO2 (R00621, EC 1.2.4.2). Catalysed by 2-oxoglutarate dehydrogenase E1 component: sucA (SG18_22485).
  3-Carboxy-1-hydroxypropyl-ThPP + Enzyme N6-(lipoyl)lysine <=> [Dihydrolipoyllysine-residue succinyltransferase] S-succinyldihydrolipoyllysine + Thiamin diphosphate (R03316, EC 1.2.4.2). Catalysed by 2-oxoglutarate dehydrogenase E1 component: sucA.
  [Dihydrolipoyllysine-residue succinyltransferase] S-glutaryldihydrolipoyllysine => Enzyme N6-(dihydrolipoyl)lysine + Glutaryl-CoA. Glutaryl-CoA + Enzyme N6-(dihydrolipoyl)lysine <=> CoA + [Dihydrolipoyllysine-residue succinyltransferase] S-glutaryldihydrolipoyllysine (R02571, EC 2.3.1.61). Catalysed by 2-oxoglutarate dehydrogenase E2 component (dihydrolipoamide succinyltransferase): SG18_22480.
  [Dihydrolipoyllysine-residue succinyltransferase] S-succinyldihydrolipoyllysine => Succinyl-CoA + Enzyme N6-(dihydrolipoyl)lysine. Succinyl-CoA + Enzyme N6-(dihydrolipoyl)lysine <=> CoA + [Dihydrolipoyllysine-residue succinyltransferase] S-succinyldihydrolipoyllysine (R02570, EC 2.3.1.61). Catalysed by 2-oxoglutarate dehydrogenase E2 component (dihydrolipoamide succinyltransferase): SG18_22480.

Modules complete in this genome:
  Glycine cleavage system (M00621)
  Pyruvate oxidation, pyruvate => acetyl-CoA (M00307)
  Lipoic acid biosynthesis, plants and bacteria, octanoyl-ACP => dihydrolipoyl-E2/H (M00881)
